Ethylene biosynthesis and signaling

Organism: Triticum turgidum
Source: Plant Reactome R-TTU-5225808

Inferred computationally, by protein orthology, from the curated rice pathway; names of forms and residue numbers follow that pathway's proteins.

Parent pathway: Hormone signaling, transport, and metabolism
Child pathways:
- Ethylene biosynthesis from methionine
- Ethylene mediated signaling

Members (sub-pathways included) (18): TRITD2Av1G000170, TRITD2Av1G234510, TRITD2Bv1G001000, TRITD2Bv1G196680, TRITD3Av1G032750, TRITD3Av1G106790, TRITD3Bv1G040100, TRITD3Bv1G109120, TRITD4Av1G187630, TRITD4Bv1G018890, TRITD5Av1G147210, TRITD5Av1G147230, TRITD5Bv1G136780, TRITD5Bv1G136790, TRITD6Av1G071460, TRITD6Av1G157680, TRITD6Bv1G076100, TRITD6Bv1G144270